Primary bile acid biosynthesis in unclassified Oscillibacter (metagenomic species pangenome msp_1085)
Subsystem of Gut microbiome atlas model msp_1085, a genome-scale metabolic model of unclassified Oscillibacter (metagenomic species pangenome msp_1085). It holds 8 reactions.
The model file names no subsystems; reactions are grouped by the subsystem or pathway that their identifiers have in BiGG, VMH, KEGG or MetaCyc, so a group may be only a fragment of its pathway.

- H2O + Taurocholate <-> Taurine + Cholate in the cytosol. Taurocholate amidohydrolase (EC 3.5.1.24), no gene assigned.
- H2O + Taurochenodeoxycholate <-> Taurine + Chenodiol in the cytosol. chenodeoxycholoyltaurine amidohydrolase (EC 3.5.1.24, 3.5.1.74), no gene assigned.
- H2O + Glycochenodeoxycholate <-> Glycine + Chenodiol in the cytosol. Glycochenodeoxycholate amidohydrolase (EC 3.5.1.24), no gene assigned.
- H2O + Glycocholate <-> Glycine + Cholate in the cytosol. Glycocholate amidohydrolase (EC 3.5.1.24), no gene assigned.
- NADH + H+ + 7alpha-Hydroxy-5beta-cholestan-3-one -> NAD + 5beta-Cholestane-3alpha,7alpha-diol in the cytosol. 3alpha,7alpha-Dihydroxy-5beta-cholestane:NAD+ oxidoreductase (EC 1.1.1.50, 1.1.1.53), no gene assigned.
- NADPH + H+ + 7alpha-Hydroxy-5beta-cholestan-3-one -> NADP + 5beta-Cholestane-3alpha,7alpha-diol in the cytosol. 3alpha,7alpha-Dihydroxy-5beta-cholestane:NADP+ oxidoreductase (EC 1.1.1.50, 1.1.1.53), no gene assigned.
- NADH + H+ + 7alpha,12alpha-Dihydroxy-5beta-cholestan-3-one -> NAD + 3alpha,7alpha,12alpha-Trihydroxycoprostane in the cytosol. 3alpha,7alpha,12alpha-Trihydroxy-5beta-cholestane:NAD+ (EC 1.1.1.50, 1.1.1.53), no gene assigned.
- NADPH + H+ + 7alpha,12alpha-Dihydroxy-5beta-cholestan-3-one -> NADP + 3alpha,7alpha,12alpha-Trihydroxycoprostane in the cytosol. 3alpha,7alpha,12alpha-Trihydroxy-5beta-cholestane:NADP+ (EC 1.1.1.50, 1.1.1.53), no gene assigned.